S-adenosyl-L-methionine biosynthesis in Halomonas eurihalina

Class: Amino-acid biosynthesis. Proteins placed by automatic annotation (unreviewed entries).

Sub-pathway: S-adenosyl-L-methionine from L-methionine
Step 1 of 1: methionine adenosyltransferase (EC 2.5.1.6). Genes: metK (FZZ93_06445, A0A5D9D9G8)
  L-methionine + ATP + H2O = S-adenosyl-L-methionine + phosphate + diphosphate [RHEA:21080]
